One subsystem of Path2Models BMID000000141814, a genome-scale metabolic model of Trypanosoma brucei brucei (strain 927/4 GUTat10.1): 30 reactions and 3 genes.
The model assigns no subsystems; reactions are grouped by the KEGG pathway of their KEGG reaction, so a group may be only a fragment of its pathway. Arrows are two-way because the pipeline did not curate directions.

- H2O + crotonoyl-CoA(4-) <-> (S)-3-hydroxybutanoyl-CoA(4-) in the intracellular. (S)-3-Hydroxybutanoyl-CoA hydro-lyase (EC 4.2.1.-, 4.2.1.116, 4.2.1.17, 4.2.1.55), encoded by Tb927_3_4850. KEGG R03026.
- CoA + 3-hydroxy-5- oxohexanoyl-CoA <-> acetyl-CoA(4-) + (S)-3-hydroxybutanoyl-CoA(4-) in the intracellular. R07833 (EC 2.3.1.-), no gene assigned. KEGG R07833.
- acetate + 3-hydroxy-5- oxohexanoyl-CoA <-> acetyl-CoA(4-) + 3-hydroxy-5-oxohexanoate in the intracellular. 3-hydroxy-5-oxohexanoyl-CoA:acetate CoA-transferase (EC 2.8.3.-, 2.8.3.8), no gene assigned. KEGG R07832.
- H2O + Dihydrophloroglucinol <-> H(+) + 3-hydroxy-5-oxohexanoate in the intracellular. R07831 (EC 3.7.1.-), no gene assigned. KEGG R07831.
- H(+) + (1E)-4-oxobut-1-ene-1,2,4-tricarboxylate <-> 2-oxo-2H-pyran-4,6-dicarboxylate + H2O in the intracellular. 2-pyrone-4,6-dicarboxylate lactonohydrolase (EC 3.1.1.57), no gene assigned. KEGG R04277.
- H(+) + 2-oxo-2H-pyran-4,6-dicarboxylate + methanol <-> 3-O-methylgallate + dioxygen in the intracellular. 3-O-Methylgallate:oxygen 4,5-oxidoreductase (decyclizing) (EC 1.13.11.-, 1.13.11.8), encoded by MetaCyc_TB10_70_1230_MONOMER. KEGG R04280.
- 3 H(+) + anthranilate + dioxygen + NADPH <-> CO(2) + NH4(+) + catechol + NADP(+) in the intracellular. Anthranilate,NADPH:oxygen oxidoreductase (1,2-hydroxylating, deaminating, decarboxylating) (EC 1.14.12.1), no gene assigned. KEGG R00825.
- H(+) + 4-hydroxybenzoate + phosphate <-> CO(2) + H2O + phenol-phosphate in the intracellular. R05603 (EC 6.4.1.-), no gene assigned. KEGG R05603.
- H(+) + phenylglyoxylate <-> CO(2) + benzaldehyde in the intracellular. benzoylformate carboxy-lyase (benzaldehyde-forming) (EC 4.1.1.7), no gene assigned. KEGG R01764.
- H2O + benzaldehyde + NAD(+) <-> 2 H(+) + NADH(2-) + benzoate in the intracellular. Benzaldehyde:NAD+ oxidoreductase (EC 1.17.1.4, 1.2.1.21, 1.2.1.24, 1.2.1.28, 1.2.1.29, 1.2.1.3, 1.2.1.36, 1.2.1.39, 1.2.1.5, 1.2.1.64, 1.5.1.12), no gene assigned. KEGG R01419, R01486.
- H2O + benzaldehyde + NADP(+) <-> 2 H(+) + benzoate + NADPH in the intracellular. benzaldehyde:NADP+ oxidoreductase (EC 1.2.1.28, 1.2.1.5, 1.2.1.7), no gene assigned. KEGG R01420.
- diphosphate(3-) + AMP + benzoyl-CoA <-> CoA + benzoate + ATP in the intracellular. benzoate:CoA ligase (AMP-forming) (EC 6.2.1.25), no gene assigned. KEGG R01422.
- H2O + 4-hydroxybenzaldehyde + NAD(+) <-> 2 H(+) + NADH(2-) + 4-hydroxybenzoate in the intracellular. 4-hydroxybenzaldehyde:NAD+ oxidoreductase (EC 1.17.1.4, 1.2.1.28, 1.2.1.64, 1.2.1.67), no gene assigned. KEGG R01293.
- H2O + NADP(+) + 4-hydroxybenzaldehyde <-> 2 H(+) + 4-hydroxybenzoate + NADPH in the intracellular. 4-Hydroxybenzaldehyde:NADP+ oxidoreductase (EC 1.2.1.-, 1.2.1.64, 1.2.1.7), no gene assigned. KEGG R01294.
- diphosphate(3-) + AMP + 4-hydroxybenzoyl-CoA(4-) <-> CoA + 4-hydroxybenzoate + ATP in the intracellular. 4-Hydroxybenzoate:CoA ligase (AMP-forming) (EC 6.2.1.27), no gene assigned. KEGG R01300.
- H(+) + 4-hydroxyphenylglyoxylate <-> CO(2) + 4-hydroxybenzaldehyde in the intracellular. 4-Hydroxybenzoylformate carboxy-lyase (EC 4.1.1.7), no gene assigned. KEGG R02672.
- H(+) + gallate <-> CO(2) + pyrogallol in the intracellular. Gallate carboxy-lyase (EC 4.1.1.59), no gene assigned. KEGG R03247.
- pyrogallol + 1,2,3,5-tetrahydroxybenzene <-> phloroglucinol + 1,2,3,5-tetrahydroxybenzene in the intracellular. 1,2,3,5-Tetrahydroxybenzene:1,2,3-trihydroxybenzene hydroxytransferase (EC 1.97.1.2), no gene assigned. KEGG R04297.
- H(+) + phloroglucinol + NADPH <-> Dihydrophloroglucinol + NADP(+) in the intracellular. dihydrophloroglucinol:NADP+ oxidoreductase (EC 1.3.1.57), no gene assigned. KEGG R05308.
- H(+) + 2-oxo-2H-pyran-4,6-dicarboxylate + NADPH <-> 4-carboxy-2-hydroxymuconate semialdehyde hemiacetal + NADP(+) in the intracellular. 4-carboxy-2-hydroxymuconate semialdehyde hemiacetal:NADP+ 2-oxidoreductase (EC 1.1.1.312, 1.2.1.45), no gene assigned. KEGG R04279.
- 4-carboxy-2-hydroxymuconate semialdehyde hemiacetal <-> 4-Carboxy-2-hydroxymuconate semialdehyde in the intracellular. 2-Hydroxy-2-hydropyrone-4,6-dicarboxylate lyase (decyclizing) (EC 5.5.1.1), no gene assigned. KEGG R04489.
- H(+) + 4-Carboxy-2-hydroxymuconate semialdehyde <-> 3,4-dihydroxybenzoate + dioxygen in the intracellular. Protocatechuate:oxygen 4,5-oxidoreductase (decyclizing) (EC 1.13.11.8), encoded by MetaCyc_TB10_70_1230_MONOMER. KEGG R01632.
- 2 H(+) + anthraniloyl-CoA(4-) <-> NH4(+) + benzoyl-CoA in the intracellular. R05585 (EC 1.4.-.-), no gene assigned. KEGG R05585.
- 2 H(+) + reduced ferredoxin + 4-hydroxybenzoyl-CoA(4-) <-> oxidized ferredoxin + H2O + benzoyl-CoA in the intracellular. benzoyl-CoA:acceptor oxidoreductase (EC 1.3.7.9), no gene assigned. KEGG R05316.
- H2O + parathion <-> 2 H(+) + diethylthiophosphate + 4-nitrophenolate in the intracellular. R05421 (EC 3.1.8.1), no gene assigned. KEGG R05421.
- H2O + diethylthiophosphate <-> H(+) + diethylphosphate + hydrogen sulfide in the intracellular. R05486, no gene assigned. KEGG R05486.
- H2O + 4-nitrophenyl phosphate <-> H(+) + 4-nitrophenolate + phosphate in the intracellular. 4-Nitrophenyl phosphate phosphohydrolase (EC 3.1.3.1, 3.1.3.2, 3.1.3.41), encoded by MetaCyc_TB927_8_7510_MONOMER. KEGG R03024.
- (S)-mandelate <-> (R)-mandelate in the intracellular. mandelate racemase (EC 5.1.2.2), no gene assigned. KEGG R03791.
- diphosphate(3-) + anthraniloyl-CoA(4-) + AMP <-> CoA + anthranilate + ATP in the intracellular. Anthranilate:CoA ligase (AMP-forming) (EC 6.2.1.32), no gene assigned. KEGG R00982.
- (S)-4-hydroxymandelate + an oxidized electron acceptor <-> 4-hydroxyphenylglyoxylate + AH2 in the intracellular. R04160 (EC 1.1.99.31), no gene assigned. KEGG R04160.

Subsystem: Aminobenzoate degradation